# Protein biosynthesis > mRNA quality control > Exon Junction complex (EJC) > peripheral components > component RNPS1

Organism: Phyllostachys edulis
Source: MapMan bin assignment (PLAZA 5.0)

Genes assigned to this bin (3):
- PH02Gene06826
- PH02Gene06827
- PH02Gene07435

Identifier: 17.3.1.2.1
Parent bin: Protein biosynthesis > mRNA quality control > Exon Junction complex (EJC) > peripheral components
